Pathway: Biosynthesis of various plant secondary metabolites - Empedobacter haloabium
KEGG pathway ehb00999
Organism: Empedobacter haloabium (Prokaryotes > Bacteria > Betaproteobacteria > unclassified Telluria group)
Projected from a reference pathway through KEGG orthologs, so not all of it need apply to this organism.
Class: Metabolism > Biosynthesis of other secondary metabolites

Reactions:
  L-Methionine => S-Adenosyl-L-methionine. Orthophosphate + Diphosphate + S-Adenosyl-L-methionine <=> ATP + L-Methionine + H2O (R00177, EC 2.5.1.6). Catalysed by S-adenosylmethionine synthetase: metK (E7V67_024915).
  cis-beta-D-Glucosyl-2-hydroxycinnamate => cis-2-Hydroxycinnamate. cis-beta-D-Glucosyl-2-hydroxycinnamate + H2O <=> cis-2-Hydroxycinnamate + D-Glucose (R04998, EC 3.2.1.21). Catalysed by beta-glucosidase: E7V67_000710, E7V67_006535, E7V67_016970, E7V67_018390; beta-glucosidase: E7V67_000705, E7V67_012060, E7V67_021275.
  3-Dehydroshikimate => 3,5-Dehydroshikimate. 3-Dehydroshikimate + NADP+ <=> 3,5-Dehydroshikimate + NADPH + H+ (R12885, EC 1.1.1.25). Catalysed by shikimate dehydrogenase: aroE (E7V67_002755).
